Vesicle trafficking > post-Golgi trafficking > target membrane fusion > regulation > regulatory protein (alpha-SNAP/SEC17)
Populus trichocarpa, MapMan bin assignment (PLAZA 5.0)

Identifier: 22.3.5.2.5
Parent bin: Vesicle trafficking > post-Golgi trafficking > target membrane fusion > regulation

Genes assigned to this bin (3):
- LOC7462108 (alpha-soluble NSF attachment protein 2)
- LOC7474404 (alpha-soluble NSF attachment protein 2)
- LOC7488763 (alpha-soluble NSF attachment protein)
